One subsystem of AGORA2 Leuconostoc carnosum JB16, a genome-scale metabolic model of Leuconostoc carnosum JB16, version 2.01: 55 reactions and 26 genes.
Reactions are grouped by the subsystem they have in other AGORA2 strains.

1. 2,3-Cyclic UMP 3-nucleotidohydrolase, EC 3.1.4.16
   2,3-cyclic UMP(1-) + H2O -> 3-UMP(2-) + H+  (cytoplasm)
   Genes: C270_RS00745

2. 2,3-Cyclic CMP 3-nucleotidohydrolase, EC 3.1.4.16
   2,3-Cyclic CMP + H2O -> 3-cmp + H+  (cytoplasm)
   Genes: C270_RS00745

3. 2,3-Cyclic AMP 3-nucleotidohydrolase, EC 3.1.4.16
   2,3-Cyclic AMP + H2O -> 3-AMP(2-) + H+  (cytoplasm)
   Genes: C270_RS00745

4. 2,3-Cyclic GMP 3-nucleotidohydrolase, EC 3.1.4.16
   2,3-Cyclic GMP + H2O -> 3-GMP + H+  (cytoplasm)
   Genes: C270_RS00745

5. adenine deaminase, EC 3.5.4.2
   Adenine + H2O + H+ -> Hypoxanthine + Ammonium  (cytoplasm)
   Genes: C270_RS05070

6. Adenylate Kinase, EC 2.7.4.3
   AMP + ATP <-> 2 ADP  (cytoplasm)
   Genes: C270_RS01070

7. adenylate kinase (Inorganic triphosphate), EC 2.7.4.3
   AMP + triphosphate(5-) <-> ADP + Diphosphate  (cytoplasm)
   Genes: C270_RS01070

8. ADPribose Diphosphatase, EC 3.6.1.13
   ADPribose + H2O -> AMP + 2 H+ + alpha-D-Ribose 5-phosphate  (cytoplasm)
   Genes: C270_RS03230

9. 3, 5-Bisphosphate Nucleotidase, EC 3.1.3.7, 3.1.3.97
   H2O + adenosine 3,5-bismonophosphate(4-) -> AMP + phosphate  (cytoplasm)

10. ATPcytidine 5-Phosphotransferase, EC 2.7.1.213, 2.7.1.48
   ATP + Cytidine -> ADP + CMP + H+  (cytoplasm)
   Genes: C270_RS05910

11. cytidine kinase (GTP), EC 2.7.1.213, 2.7.1.48
   Cytidine + GTP -> CMP + GDP + H+  (cytoplasm)
   Genes: C270_RS05910

12. Cytidylate Kinase (CMP), EC 2.7.4.14, 2.7.4.25
   ATP + CMP <-> ADP + CDP  (cytoplasm)
   Genes: C270_RS04805

13. Nucleoside-Diphosphate Kinase (ATP:CDP), EC 2.7.4.6
   ATP + CDP <-> ADP + CTP  (cytoplasm)
   Genes: C270_RS02385

14. ribonucleoside-triphosphate reductase (CTP), EC 1.17.4.2
   CTP + Reduced thioredoxin -> dCTP + H2O + Oxidized thioredoxin  (cytoplasm)
   Genes: C270_RS00650

15. Nucleoside-Diphosphate Kinase (ATP:dCDP), EC 2.7.4.6
   ATP + dCDP <-> ADP + dCTP  (cytoplasm)
   Genes: C270_RS02385

16. Ribonucleoside-Diphosphate Reductase (CDP), EC 1.17.4.1
   CDP + Reduced thioredoxin -> dCDP + H2O + Oxidized thioredoxin  (cytoplasm)
   Genes: C270_RS01185 and C270_RS01190 and C270_RS01180

17. Cytidylate Kinase (dCMP), EC 2.7.4.13, 2.7.4.14, 2.7.4.25
   ATP + dCMP <-> ADP + dCDP  (cytoplasm)
   Genes: C270_RS04805

18. Deoxyuridine Kinase (ATP:Deoxyuridine), EC 2.7.1.145, 2.7.1.21
   ATP + Deoxyuridine -> ADP + dUMP + H+  (cytoplasm)
   Genes: C270_RS01625

19. Thymidylate Synthase, EC 2.1.1.45
   dUMP + 5,10-Methylenetetrahydrofolate -> 7,8-Dihydrofolate + dTMP  (cytoplasm)
   Genes: C270_RS02255 or C270_RS03035

20. DTMP Kinase, EC 2.7.4.12, 2.7.4.13, 2.7.4.9
   ATP + dTMP -> ADP + dTDP  (cytoplasm)
   Genes: C270_RS01375

21. Nucleoside-Diphosphate Kinase (ATP:dTDP), EC 2.7.4.6
   ATP + dTDP <-> ADP + dTTP  (cytoplasm)
   Genes: C270_RS02385

22. Guanylate Kinase (GMP:ATP), EC 2.7.4.8
   ATP + GMP <-> ADP + GDP  (cytoplasm)
   Genes: C270_RS06145 or C270_RS07145

23. GMP Reductase, EC 1.7.1.7
   GMP + 2 H+ + NADPH -> IMP + NADP+ + Ammonium  (cytoplasm)
   Genes: C270_RS02315

24. Adenylosuccinate Synthase, EC 6.3.4.4
   L-aspartate + GTP + IMP -> N6-(1,2-Dicarboxyethyl)-AMP + GDP + 2 H+ + phosphate  (cytoplasm)
   Genes: C270_RS02530

25. IMP Dehydrogenase, EC 1.1.1.205
   H2O + IMP + NAD+ -> H+ + NADH + Xanthosine 5-phosphate  (cytoplasm)
   Genes: C270_RS05245

26. 5-Nucleotidase (XMP), EC 3.1.3.5
   H2O + Xanthosine 5-phosphate -> phosphate + xanthosine  (cytoplasm)
   Genes: C270_RS07665

27. Xanthosine hydrolase, EC 3.2.2.8
   H2O + xanthosine -> D-ribose + Xanthine  (cytoplasm)
   Genes: C270_RS07785 or C270_RS06735

28. Inosine hydrolase, EC 3.2.2.8
   H2O + Inosine -> Hypoxanthine + D-ribose  (cytoplasm)
   Genes: C270_RS07785 or C270_RS06735

29. Nucleoside-Diphosphate Kinase (ATP:GDP), EC 2.7.4.6
   ATP + GDP <-> ADP + GTP  (cytoplasm)
   Genes: C270_RS02385

30. Nucleoside-Diphosphate Kinase (ATP:UDP), EC 2.7.4.6
   ATP + UDP <-> ADP + UTP  (cytoplasm)
   Genes: C270_RS02385

31. CTP Synthase (NH3), EC 6.3.4.2
   ATP + Ammonium + UTP -> ADP + CTP + 2 H+ + phosphate  (cytoplasm)
   Genes: C270_RS02205

32. UTPcytidine 5-phosphotransferase, EC 2.7.1.48
   Cytidine + UTP -> CMP + H+ + UDP  (cytoplasm)
   Genes: C270_RS05910

33. ribonucleoside-triphosphate reductase (UTP), EC 1.17.4.2
   Reduced thioredoxin + UTP -> dUTP + H2O + Oxidized thioredoxin  (cytoplasm)
   Genes: C270_RS00650

34. Nucleoside-Diphosphate Kinase (ATP:dUDP), EC 2.7.4.6
   ATP + dUDP <-> ADP + dUTP  (cytoplasm)
   Genes: C270_RS02385

35. 5-Nucleotidase (AMP), EC 3.1.3.5
   AMP + H2O -> Adenosine + phosphate  (cytoplasm)
   Genes: C270_RS07665

36. 5-Nucleotidase (GMP), EC 3.1.3.5
   GMP + H2O -> Guanosine + phosphate  (cytoplasm)
   Genes: C270_RS07665

37. Guanosine ribohydrolase, EC 3.2.2.1
   Guanosine + H2O -> Guanine + D-ribose  (cytoplasm)
   Genes: C270_RS06735 or C270_RS07785

38. Ribonucleoside-Diphosphate Reductase (ADP), EC 1.17.4.1
   ADP + Reduced thioredoxin -> dADP + H2O + Oxidized thioredoxin  (cytoplasm)
   Genes: C270_RS01190 and C270_RS01185 and C270_RS01180

39. guanylate kinase (GMPdATP), EC 2.7.4.8
   dATP + GMP <-> dADP + GDP  (cytoplasm)
   Genes: C270_RS07145 or C270_RS06145

40. Nucleoside-Diphosphate Kinase (ATP:dADP), EC 2.7.4.6
   ATP + dADP <-> ADP + dATP  (cytoplasm)
   Genes: C270_RS02385

41. ATP:AMP Phosphotransferase Ec:2.7.4.11
   ATP + dAMP(2-) <-> ADP + dADP  (cytoplasm)
   Genes: C270_RS01070

42. Ribonucleoside-Diphosphate Reductase (GDP), EC 1.17.4.1
   GDP + Reduced thioredoxin -> dGDP + H2O + Oxidized thioredoxin  (cytoplasm)
   Genes: C270_RS01180 and C270_RS01185 and C270_RS01190

43. Deoxyguanylate Kinase (dGMP:ATP), EC 2.7.4.12, 2.7.4.13, 2.7.4.8
   ATP + dGMP <-> ADP + dGDP  (cytoplasm)
   Genes: C270_RS06145 or C270_RS07145

44. Nucleoside-Diphosphate Kinase (ATP:dGDP), EC 2.7.4.6
   ATP + dGDP <-> ADP + dGTP  (cytoplasm)
   Genes: C270_RS02385

45. Ribonucleoside-Diphosphate Reductase (UDP), EC 1.17.4.1
   Reduced thioredoxin + UDP -> dUDP + H2O + Oxidized thioredoxin  (cytoplasm)
   Genes: C270_RS01180 and C270_RS01185 and C270_RS01190

46. ribonucleoside-triphosphate reductase (ATP), EC 1.17.4.2
   ATP + Reduced thioredoxin -> dATP + H2O + Oxidized thioredoxin  (cytoplasm)
   Genes: C270_RS00650

47. ribonucleoside-triphosphate reductase (GTP), EC 1.17.4.2
   GTP + Reduced thioredoxin -> dGTP + H2O + Oxidized thioredoxin  (cytoplasm)
   Genes: C270_RS00650

48. Thymidine Kinase (ATP:Thymidine), EC 2.7.1.145, 2.7.1.21
   ATP + Thymidine -> ADP + dTMP + H+  (cytoplasm)
   Genes: C270_RS01625

49. uridylate kinase (UMP), EC 2.7.4.22
   ATP + UMP -> ADP + UDP  (cytoplasm)

50. ITPcytidine 5-phosphotransferase, EC 2.7.4.14
   Cytidine + ITP(3-) -> CMP + H+ + IDP(3-)  (cytoplasm)
   Genes: C270_RS04805

51. Nucleoside-Diphosphate Kinase (ATP:IDP), EC 2.7.4.6
   ATP + IDP(3-) <-> ADP + ITP(3-)  (cytoplasm)
   Genes: C270_RS02385

52. Deoxyadenosine Kinase, EC 2.7.1.145, 2.7.1.74, 2.7.1.76
   ATP + 2-deoxyadenosine -> ADP + dAMP(2-) + H+  (cytoplasm)
   Genes: (C270_RS02790 or C270_RS01415) and (C270_RS01415 or C270_RS02790)

53. 5-Nucleotidase (dAMP), EC 3.1.3.5, 3.1.3.89
   dAMP(2-) + H2O -> 2-deoxyadenosine + phosphate  (cytoplasm)
   Genes: C270_RS07665

54. 5-Nucleotidase (dGMP), EC 3.1.3.5, 3.1.3.89
   dGMP + H2O -> Deoxyguanosine + phosphate  (cytoplasm)
   Genes: C270_RS07665

55. ATP:Deoxyguanosine 5-Phosphotransferase, EC 2.7.1.113
   ATP + Deoxyguanosine -> ADP + dGMP + H+  (cytoplasm)
   Genes: (C270_RS01415 or C270_RS02790) and (C270_RS02790 or C270_RS01415)

Subsystem: Nucleotide interconversion